Organism: Plasmodium falciparum

Inferred computationally, by protein orthology, from the curated human pathway; names of forms and residue numbers follow that pathway's proteins.

Steps (the source gives no order):

1. 2-acyl LPG is acylated to PG by LPGAT
Reaction: acyl-CoA [cytosol] + 2-acyl LPG [endoplasmic reticulum membrane] -> CoA-SH [cytosol] + PG [endoplasmic reticulum membrane]
Enzyme or catalyst: LPGAT [endoplasmic reticulum membrane], 2-acylglycerol-3-phosphate O-acyltransferase activity (EC 2.3.1.52)
Where:
  2-acyl LPG = 2-acyl-sn-glycero-3-phosphoglycerol
  CoA-SH = coenzyme A(4-)
  PG = 1,2-diacyl-sn-glycero-3-phospho-(1'-sn-glycerol)(1-)
  LPGAT = any of Homologues of LPCAT1, Homologues of LPCAT4
  Homologues of LPCAT1 = any of LPCAT1 (PF3D7_0914200), LPCAT1 (PF3D7_1447700)
  Homologues of LPCAT4 = any of LPCAT4 (PF3D7_0914200), LPCAT4 (PF3D7_1447700)
Evidence (PubMed): 16864775, 15485873, 18458083, 16243729, 16704971

2. 1-acyl LPG is acylated to PG by LPGAT
Reaction: 1-acyl LPG [endoplasmic reticulum membrane] + acyl-CoA [cytosol] -> CoA-SH [cytosol] + PG [endoplasmic reticulum membrane]
Enzyme or catalyst: LPGAT [endoplasmic reticulum membrane], 1-acylglycerol-3-phosphate O-acyltransferase activity (EC 2.3.1.51)
Where:
  1-acyl LPG = 1-acyl-sn-glycero-3-phosphoglycerol
Evidence (PubMed): 16864775, 15485873, 18458083, 16243729, 16704971

Participating genes (2): PF3D7_0914200, PF3D7_1447700

Name of the pathway: Acyl chain remodelling of PG
Reactome R-PFA-1482925; GO: phosphatidylglycerol acyl-chain remodeling (GO:0036148)

Parent pathway: Glycerophospholipid biosynthesis

Evidence (PubMed): 12359733, 15485873, 20705608, 18458083, 20025994